Activation of pre-replication complex

Organism: Eucalyptus grandis
Source: Plant Reactome R-EGR-9645850

Inferred computationally, by protein orthology, from the curated rice pathway; names of forms and residue numbers follow that pathway's proteins.

Part of: G1/S transition

Steps in order:

Reaction 1: Displacement of CDC6 from pre-replication complex
Reaction: Pre-RC => Origin:ORC:MCM2-7 + LOC104432659
Takes place in: nucleoplasm
Where:
  Pre-RC = complex of 2 MCM2-7, ORC1-6, LOC104432659
  MCM2-7 = complex of LOC104433741, LOC104444824, LOC104453362, LOC104436127, LOC104440592, LOC104456702
  ORC1-6 = complex of LOC104421520, LOC104447906, LOC104450603, LOC104456012, Homologues of ORC5, LOC104433625
  Homologues of ORC5 = any of LOC104429734, EUGRSUZ_L01587
  Origin:ORC:MCM2-7 = complex of 2 MCM2-7, Origin of replication:ORC1-6
  Origin of replication:ORC1-6 = complex of ORC1-6, origin of replication
Next: step 2

Reaction 2: Association of MCM10 with pre-replication complex
Reaction: Origin:ORC:MCM2-7 [nucleoplasm] + LOC104418941 [nucleoplasm] => MCM10:active pre-RC
Where:
  MCM10:active pre-RC = complex of MCM2-7, origin of replication, LOC104418941, ORC1-6

Reaction 3: Recruitment of CDC45
Reaction: MCM10:active pre-RC + TOPBP1:CDC45 [nucleoplasm] => MCM10:active pre-RC:CDC45:TOPBP1 [nucleoplasm]
Where:
  TOPBP1:CDC45 = complex of LOC104456527, Ghost homologue of TOPBP1
  MCM10:active pre-RC:CDC45:TOPBP1 = complex of TOPBP1:CDC45, MCM10:active pre-RC
Next: step 4

Reaction 4: Association of RPA proteins with Pre-RC at origin
Reaction: MCM10:active pre-RC:CDC45:TOPBP1 + RPA-B + RPA-C => MCM10:active pre-RC:CDC45:TOPBP1:RPA-BC
Takes place in: nucleoplasm
Where:
  RPA-B = complex of Homologues of RPA1B, Homologues of RPA2A, LOC104425632
  Homologues of RPA1B = any of EUGRSUZ_B00601, LOC104420611
  Homologues of RPA2A = any of LOC104437402, LOC104437239
  RPA-C = complex of LOC104425632, Ghost homologue of RPA1C, Ghost homologue of RPA2C
  MCM10:active pre-RC:CDC45:TOPBP1:RPA-BC = complex of MCM10:active pre-RC:CDC45:TOPBP1, RPA-B, RPA-C
Next: step 6, step 5

Reaction 5: Binding of DNA polymerase epsilon at origin
Reaction: origin of replication + POLE => POLE:origin complex
Takes place in: nucleoplasm
Activated by: MCM10:active pre-RC:CDC45:TOPBP1:RPA-BC
Where:
  POLE = complex of Ghost homologue of POLE1, LOC104456397
  POLE:origin complex = complex of POLE, origin of replication
Next: step 6

Reaction 6: Binding of DNA polymerase alpha:primase at origin
Reaction: DNA polymerase alpha:primase + POLE:origin complex => DNA polymerase alpha:primase:POLE:origin complex
Takes place in: nucleoplasm
Where:
  DNA polymerase alpha:primase = complex of LOC104457116, LOC104433642, LOC104415662, Ghost homologue of POLA4
  DNA polymerase alpha:primase:POLE:origin complex = complex of LOC104457116, LOC104433642, LOC104415662, Ghost homologue of POLA4, 2 Ghost homologue of POLE1, Ghost homologue of POLE2, LOC104456397, origin of replication
Leads on, in another pathway, to: Synthesis of 6-10 nucelotide RNA primer at origin (in DNA replication Initiation)

Genes (25): EUGRSUZ_B00601, EUGRSUZ_L01587, LOC104415662, LOC104418941, LOC104420611, LOC104421520, LOC104425632, LOC104429734, LOC104432659, LOC104433625, LOC104433642, LOC104433741, LOC104436127, LOC104437239, LOC104437402, LOC104440592, LOC104444824, LOC104447906, LOC104450603, LOC104453362, LOC104456012, LOC104456397, LOC104456527, LOC104456702, LOC104457116